DTTP biosynthesis in Fusarium denticulatum

Class: Pyrimidine metabolism. Proteins placed by automatic annotation (unreviewed entries).

Member: thymidylate synthase (EC 2.1.1.45). Genes: FDENT_9581 (A0A8H5TTW7)
  dUMP + (6R)-5,10-methylene-5,6,7,8-tetrahydrofolate = 7,8-dihydrofolate + dTMP [RHEA:12104]
